Organism: Salimicrobium flavidum. Proteins placed by automatic annotation (unreviewed entries).

Sub-pathway: L-kynurenine from L-tryptophan
Step 2 of 2: arylformamidase (EC 3.5.1.9). Genes: kynB (SAMN05421687_104194, A0A1N7J9I5)
  N-formyl-L-kynurenine + H2O = L-kynurenine + formate + H(+) [RHEA:13009]

Pathway: L-tryptophan degradation via kynurenine pathway (amino-acid degradation) in Salimicrobium flavidum.
